L-leucine biosynthesis in [Clostridium] saccharolyticum WM1

Class: Amino-acid biosynthesis. Proteins placed by automatic annotation (unreviewed entries).

Sub-pathway: L-leucine from 3-methyl-2-oxobutanoate
Step 1 of 4: 2-isopropylmalate synthase (EC 2.3.3.13). Genes: leuA (Closa_3840, D9R0C5)
  3-methyl-2-oxobutanoate + acetyl-CoA + H2O = (2S)-2-isopropylmalate + CoA + H(+) [RHEA:21524]
Step 2 of 4: 3-isopropylmalate dehydratase (EC 4.2.1.33). Genes: leuD (Closa_2203, D9R2D1), leuC (Closa_2204, D9R2D2)
  (2R,3S)-3-isopropylmalate = (2S)-2-isopropylmalate [RHEA:32287]
Step 3 of 4: 3-isopropylmalate dehydrogenase (EC 1.1.1.85). Genes: leuB (Closa_3657, D9RAY2)
  (2R,3S)-3-isopropylmalate + NAD(+) = 4-methyl-2-oxopentanoate + CO2 + NADH [RHEA:32271]
Step 4 of 4: branched-chain-amino-acid transaminase (EC 2.6.1.42). Genes: Closa_2301 (D9R3C7)
  L-isoleucine + 2-oxoglutarate = (S)-3-methyl-2-oxopentanoate + L-glutamate [RHEA:24801]
  L-valine + 2-oxoglutarate = 3-methyl-2-oxobutanoate + L-glutamate [RHEA:24813]
  L-leucine + 2-oxoglutarate = 4-methyl-2-oxopentanoate + L-glutamate [RHEA:18321]
